Pathway: Glutathione metabolism - Hemicordylus capensis (graceful crag lizard)
KEGG pathway hcg00480
Organism: Hemicordylus capensis (graceful crag lizard) (Eukaryotes > Animals > Reptiles > Squamata)
Derived from the reference map by orthology, which does not show that the pathway is active here.
Class: Metabolism > Metabolism of other amino acids

Glutathione biosynthesis, glutamate => glutathione (module M00118, complete in this genome):
1. L-Glutamate => gamma-L-Glutamyl-L-cysteine. ATP + L-Glutamate + L-Cysteine <=> ADP + Orthophosphate + gamma-L-Glutamyl-L-cysteine (R00894, EC 6.3.2.2). Catalysed by glutamate---cysteine ligase catalytic subunit: GCLC (128340763); glutamate---cysteine ligase regulatory subunit: GCLM (128324361).
2. gamma-L-Glutamyl-L-cysteine => Glutathione. ATP + gamma-L-Glutamyl-L-cysteine + Glycine <=> ADP + Orthophosphate + Glutathione (R00497, EC 6.3.2.3). Catalysed by glutathione synthase: GSS (128323337).

Further reactions:
- gamma-L-Glutamyl-L-cysteine => L-Cysteine + 5-Oxoproline. gamma-L-Glutamyl-L-cysteine <=> 5-Oxoproline + L-Cysteine (R02743, EC 4.3.2.9). Catalysed by gamma-glutamylcyclotransferase: GGCT (128329967).
- 5-Oxoproline => L-Glutamate. ATP + 5-Oxoproline + 2 H2O <=> ADP + Orthophosphate + L-Glutamate (R00251, EC 3.5.2.9). Catalysed by 5-oxoprolinase (ATP-hydrolysing): OPLAH (128324034).
- NADPH + Glutathione disulfide => NADP+ + Glutathione. 2 Glutathione + NADP+ <=> Glutathione disulfide + NADPH + H+ (R00115, EC 1.8.1.7). Catalysed by glutathione reductase (NADPH): GSR (128346739).
- Glutathione => Glutathione disulfide. Hydrogen peroxide + 2 Glutathione <=> Glutathione disulfide + 2 H2O (R00274, EC 1.11.1.9). Catalysed by glutathione peroxidase: GPX7 (128322050), GPX2 (128341139), GPX8 (128342013), GPX3 (128345156), GPX1 (128347743).
- Glutathione => Cys-Gly + L-Glutamate. Glutathione + H2O <=> Cys-Gly + L-Glutamate (R00494, EC 3.4.19.13). Catalysed by gamma-glutamyltranspeptidase / glutathione hydrolase: GGT7 (128322740), 128351275; gamma-glutamyltranspeptidase / glutathione hydrolase / leukotriene-C4 hydrolase: 128338007, 128338009, GGT5 (128338221).
- Cys-Gly => Glycine + L-Cysteine. Cys-Gly + H2O <=> L-Cysteine + Glycine (R00899, EC 3.4.11.1, 3.4.11.2). Catalysed by aminopeptidase N: ANPEP (128334885); cytosol aminopeptidase: LAP3 (128328445).
- Glutathione + L-Amino acid => (5-L-Glutamyl)-L-amino acid + Cys-Gly. Glutathione + L-Amino acid <=> Cys-Gly + (5-L-Glutamyl)-L-amino acid (R01262, EC 2.3.2.2). Catalysed by gamma-glutamyltranspeptidase / glutathione hydrolase: GGT7, 128351275; gamma-glutamyltranspeptidase / glutathione hydrolase / leukotriene-C4 hydrolase: 128338007, 128338009, GGT5.
- (5-L-Glutamyl)-L-amino acid <=> 5-Oxoproline + L-Amino acid (R03749, EC 4.3.2.9). Catalysed by gamma-glutamylcyclotransferase: GGCT.
- Glutathione => Glutathione disulfide. Insulin + 2 Glutathione <=> Reduced insulin + Glutathione disulfide (R02824, EC 1.8.4.2). Catalysed by protein-disulfide reductase (glutathione): TXNDC12 (128324871).
- Glutathione => Glutathione disulfide. Lipid hydroperoxide + 2 Glutathione <=> Lipid + Glutathione disulfide + 2 H2O (R03167, EC 1.11.1.12). Catalysed by phospholipid-hydroperoxide glutathione peroxidase: GPX4 (128347864).
- RX + Glutathione => R-S-Glutathione. RX + Glutathione <=> Halide + R-S-Glutathione (R03522, EC 2.5.1.18). Catalysed by glutathione S-transferase: 128322972, 128322973, 128323394, MGST3 (128323633), 128324538, MGST1 (128327722), 128333376, 128337822, 128337823, 128338599, 128339224, 128340751, 128340752, 128340755, GSTA1 (128341199), GSTO1 (128349699); glutathione S-transferase kappa 1: 128344319, GSTK1 (128346771); glutathione S-transferase P: GSTP1 (128340896); glutathione transferase: 128339688, LANCL1 (128339936).
- R-S-Glutathione => R-S-Cysteinylglycine + L-Glutamate. R-S-Glutathione + H2O <=> R-S-Cysteinylglycine + L-Glutamate (R03916, EC 2.3.2.2). Catalysed by gamma-glutamyltranspeptidase / glutathione hydrolase: GGT7, 128351275; gamma-glutamyltranspeptidase / glutathione hydrolase / leukotriene-C4 hydrolase: 128338007, 128338009, GGT5.
- R-S-Cysteinylglycine => S-Substituted L-cysteine + Glycine. R-S-Cysteinylglycine + H2O <=> S-Substituted L-cysteine + Glycine (R04951, EC 3.4.11.1, 3.4.11.2). Catalysed by aminopeptidase N: ANPEP; cytosol aminopeptidase: LAP3.
- S-Substituted L-cysteine + Acetyl-CoA => S-Substituted N-acetyl-L-cysteine. Acetyl-CoA + S-Substituted L-cysteine <=> CoA + S-Substituted N-acetyl-L-cysteine (R04950, EC 2.3.1.80). Catalysed by N-acetyltransferase 8: 128326397, 128328322, 128328458.
- Glutathione => Glutathione disulfide. Protein dithiol + Glutathione disulfide <=> Protein disulfide + 2 Glutathione (R03915, EC 1.8.4.2). Catalysed by protein-disulfide reductase (glutathione): TXNDC12.
- Glutathione <=> Cys-Gly + 5-Oxoproline (R11861, EC 4.3.2.7). Catalysed by glutathione-specific gamma-glutamylcyclotransferase: CHAC2 (128323058), CHAC1 (128342988).
- Glutathione => Glutathione disulfide. 2 Glutathione + ROOH <=> Glutathione disulfide + H2O + ROH (R12578, EC 1.11.1.27). Catalysed by peroxiredoxin 6: PRDX6 (128322546).
- Spermidine => Spermine. S-Adenosylmethioninamine + Spermidine <=> 5'-Methylthioadenosine + Spermine (R02869, EC 2.5.1.22). Catalysed by spermine synthase: SMS (128349589).
- Tryparedoxin => Tryparedoxin disulfide. 2'-Deoxyribonucleoside diphosphate + Tryparedoxin disulfide + H2O <=> Ribonucleoside diphosphate + Tryparedoxin (R08363, EC 1.17.4.1). Catalysed by ribonucleoside-diphosphate reductase subunit M1: RRM1 (128351999); ribonucleoside-diphosphate reductase subunit M2: RRM2B (128322059), RRM2 (128341012).
- Trypanothione => Trypanothione disulfide. 2'-Deoxyribonucleoside diphosphate + Trypanothione disulfide + H2O <=> Ribonucleoside diphosphate + Trypanothione (R08364, EC 1.17.4.1). Catalysed by ribonucleoside-diphosphate reductase subunit M1: RRM1; ribonucleoside-diphosphate reductase subunit M2: RRM2B, RRM2.
- NADP+ => NADPH. Isocitrate + NADP+ <=> 2-Oxoglutarate + CO2 + NADPH + H+ (R00267, EC 1.1.1.42). Catalysed by isocitrate dehydrogenase: IDH2 (128334899), IDH1 (128339234).
- NADP+ => NADPH. 6-Phospho-D-gluconate + NADP+ <=> D-Ribulose 5-phosphate + CO2 + NADPH + H+ (R01528, EC 1.1.1.44). Catalysed by 6-phosphogluconate dehydrogenase: PGD (128338394).
- NADP+ => NADPH. beta-D-Glucose 6-phosphate + NADP+ <=> D-Glucono-1,5-lactone 6-phosphate + NADPH + H+ (R02736, EC 1.1.1.363, 1.1.1.49). Catalysed by glucose-6-phosphate 1-dehydrogenase: G6PD (128344129).
- L-Ornithine => Putrescine. L-Ornithine <=> Putrescine + CO2 (R00670, EC 4.1.1.17). Catalysed by ornithine decarboxylase: ODC1 (128340497).
- Putrescine => Spermidine. S-Adenosylmethioninamine + Putrescine <=> 5'-Methylthioadenosine + Spermidine (R01920, EC 2.5.1.16). Catalysed by spermidine synthase: SRM (128338714).
- Cadaverine => Aminopropylcadaverine. S-Adenosylmethioninamine + Cadaverine <=> 5'-Methylthioadenosine + Aminopropylcadaverine (R08359, EC 2.5.1.16). Catalysed by spermidine synthase: SRM.

Modules complete in this genome:
- Glutathione biosynthesis, glutamate => glutathione (M00118)
